EMBL GEMs Cellulomonas fimi ATCC 484: Glyoxylate and dicarboxylate metabolism
Organism: Cellulomonas fimi ATCC 484
3 reactions and 4 genes.
The model file names no subsystems; reactions are grouped by the subsystem or pathway that their identifiers have in BiGG, VMH, KEGG or MetaCyc, so a group may be only a fragment of its pathway.

- Glycolate + O2 -> Glyoxylate + Hydrogen peroxide in the cytosol. Glycolate oxidase (EC 1.1.3.15), encoded by WP_013769714.1 or WP_013772789.1.
- Glyoxylate + H2O + NAD+ -> 2 H+ + NADH + Oxalate in the cytosol. Glyoxylate oxidase, encoded by WP_013769459.1.
- Glyoxylate + L-Serine <-> Glycine + Hydroxypyruvate in the cytosol. Serine-glyoxilate aminotransferase (EC 2.6.1.45), encoded by WP_013769475.1.